Organism: Homo sapiens
Evidence: text mining, prediction, high-throughput screens or automatic expansion of pathway diagrams; not curated as such by hand

Text-mined or predicted regulation:
Transcription factors without a cited paper, each regulates transcription of [this gene product]: CEBPA, CTCF, E2F1 [PAZAR, DoRothEA confidence D]

Target: CEACAM8
Identifier: P31997
Protein name: Cell adhesion molecule CEACAM8